AGORA2 Corynebacterium jeikeium Cj30184 10: Butanoate metabolism
Organism: Corynebacterium jeikeium Cj30184 10
6 reactions and 9 genes.

- (S)-2-Acetolactate + H+ → (R)-Acetoin + CO2 in the cytosol. acetolactate decarboxylase (EC 4.1.1.5), encoded by JQ45_RS10960.
- Hydroxymethylglutaryl-CoA → Acetoacetate + Acetyl-CoA in the cytosol. Hydroxymethylglutaryl-CoA lyase (EC 4.1.3.4), encoded by JQ45_RS02180.
- Acetoacetyl-CoA + H+ + NADPH → (S)-3-hydroxybutanoyl-CoA(4-) + NADP+ in the cytosol. acetoacetyl-CoA reductase reversible, encoded by JQ45_RS03505.
- (S)-3-hydroxybutanoyl-CoA(4-) ⇌ (R)-3-hydroxybutanoyl-CoA(4-) in the cytosol. (S)-3-Hydroxybutanoyl-coa[c] 3-epimerase (EC 5.1.2.3), encoded by JQ45_RS10965.
- crotonoyl-CoA(4-) + H+ + NADH ⇌ Butanoyl-CoA + NAD+ in the cytosol. acyl-CoA dehydrogenase (butanoyl-CoA) (EC 1.3.8.1), encoded by JQ45_RS01225 or JQ45_RS08975 or JQ45_RS03090 or JQ45_RS03015.
- Butanoyl-CoA + FAD → crotonoyl-CoA(4-) + FADH2 in the cytosol. acyl-CoA dehydrogenase (butanoyl-CoA), encoded by JQ45_RS02190.

Genes: JQ45_RS10965, JQ45_RS10960, JQ45_RS01225, JQ45_RS08975, JQ45_RS03090, JQ45_RS03015, JQ45_RS02190, JQ45_RS02180, JQ45_RS03505